Nucleotide metabolism > pyrimidines > de novo biosynthesis > carbamoyl phosphate synthetase heterodimer
Zostera marina, MapMan bin assignment (PLAZA 5.0)

Identifier: 6.2.1.1
Parent bin: Nucleotide metabolism > pyrimidines > de novo biosynthesis
Child terms with annotated genes: Nucleotide metabolism > pyrimidines > de novo biosynthesis > carbamoyl phosphate synthetase heterodimer > large subunit (2); Nucleotide metabolism > pyrimidines > de novo biosynthesis > carbamoyl phosphate synthetase heterodimer > small subunit (2)

Nucleotide metabolism > pyrimidines > de novo biosynthesis > carbamoyl phosphate synthetase heterodimer > large subunit (2):
Zosma05g21190 Zosma07g03070

Nucleotide metabolism > pyrimidines > de novo biosynthesis > carbamoyl phosphate synthetase heterodimer > small subunit (2):
Zosma05g02110 Zosma06g18800
